L-proline biosynthesis in Fundulus heteroclitus

Class: Amino-acid biosynthesis. Proteins placed by automatic annotation (unreviewed entries).

Sub-pathway: L-glutamate 5-semialdehyde from L-glutamate
Step 2 of 2: glutamate-5-semialdehyde dehydrogenase (EC 1.2.1.41); glutamate 5-kinase (EC 2.7.2.11). Genes: ENSFHEG00000015722.1 (A0A3Q2PLN6), ENSFHEG00000015461.1 (A0A3Q2QQX9)
  L-glutamate 5-semialdehyde + phosphate + NADP(+) = L-glutamyl 5-phosphate + NADPH + H(+) [RHEA:19541]
  L-glutamate + ATP = L-glutamyl 5-phosphate + ADP [RHEA:14877]

Sub-pathway: L-glutamate 5-semialdehyde from L-ornithine
Step 1 of 1: ornithine aminotransferase (EC 2.6.1.13). Genes: ENSFHEG00000011494.1 (A0A3Q2UC13)
  a 2-oxocarboxylate + L-ornithine = L-glutamate 5-semialdehyde + an L-alpha-amino acid [RHEA:13877]
  L-ornithine + 2-oxoglutarate = L-glutamate 5-semialdehyde + L-glutamate [RHEA:25160]

Sub-pathway: L-proline from L-glutamate 5-semialdehyde
Step 1 of 1: pyrroline-5-carboxylate reductase (EC 1.5.1.2). Genes: ENSFHEG00000000669.1 (A0A3Q2PTW3), ENSFHEG00000007588.1 (A0A3Q2U678)
  L-proline + NAD(+) = (S)-1-pyrroline-5-carboxylate + NADH + 2 H(+) [RHEA:14105]
  L-proline + NADP(+) = (S)-1-pyrroline-5-carboxylate + NADPH + 2 H(+) [RHEA:14109]
Step 1 of 1: pyrroline-5-carboxylate reductase (EC 1.5.1.2). Genes: ENSFHEG00000008508.1 (A0A3Q2QFQ2), ENSFHEG00000007588.1 (A0A3Q2U688)
  L-proline + NADP(+) = (S)-1-pyrroline-5-carboxylate + NADPH + 2 H(+) [RHEA:14109]
  L-proline + NAD(+) = (S)-1-pyrroline-5-carboxylate + NADH + 2 H(+) [RHEA:14105]
